Organism: Halalkaliarchaeum desulfuricum. Proteins placed by automatic annotation (unreviewed entries).

Sub-pathway: glycine from L-serine
Step 1 of 1: glycine hydroxymethyltransferase (EC 2.1.2.1). Genes: glyA (AArcSl_1003, A0A343THR9), glyA2 (AArcSl_2521, A0A343TM20)
  (6R)-5,10-methylene-5,6,7,8-tetrahydrofolate + glycine + H2O = (6S)-5,6,7,8-tetrahydrofolate + L-serine [RHEA:15481]

Pathway: glycine biosynthesis (amino-acid biosynthesis) in Halalkaliarchaeum desulfuricum.
